Nucleotide metabolism > pyrimidines > de novo biosynthesis > carbamoyl phosphate synthetase heterodimer > small subunit
Avicennia marina, MapMan bin assignment (PLAZA 5.0)

Identifier: 6.2.1.1.2
Parent bin: Nucleotide metabolism > pyrimidines > de novo biosynthesis > carbamoyl phosphate synthetase heterodimer

Genes assigned to this bin (1):
- MSTRG.2686
